Organism: Chlamydomonas reinhardtii
Source: MapMan bin assignment (PLAZA 5.0)

Genes assigned to this bin (1):
- CHLRE_01g041300v5 (uncharacterized protein)

MapMan bin: Protein modification > glycosylation > N-linked glycosylation > dolichol-phosphate-linked oligosaccharide precursor assembly > alpha-1,2 glucosyltransferase (ALG10)
Identifier: 18.1.1.4.11
Parent bin: Protein modification > glycosylation > N-linked glycosylation > dolichol-phosphate-linked oligosaccharide precursor assembly
